# Biosynthesis of enediyne antibiotics - Paenibacillus lautus
KEGG pathway plw01059
Organism: Paenibacillus lautus (Prokaryotes > Bacteria > Bacilli > Paenibacillus)
Derived from the reference map by orthology, which does not show that the pathway is active here.
Class: Metabolism > Metabolism of terpenoids and polyketides

Genes:
  D5F53_03425: epoxide hydrolase [K21159]
  D5F53_14390: epoxide hydrolase [K21159]
  D5F53_14970: epoxide hydrolase [K21159]
